Pathway: Nucleotide excision repair - Macrococcus animalis
KEGG pathway manm03420
Organism: Macrococcus animalis (Prokaryotes > Bacteria > Bacilli > Macrococcus)
Projected from a reference pathway through KEGG orthologs, so not all of it need apply to this organism.
Only part of this genome's gene assignments is listed here.
Class: Genetic Information Processing > Replication and repair

Nucleotide excision repair (NER) is a mechanism to recognize and repair bulky DNA damage caused by compounds, environmental carcinogens, and exposure to UV-light. In humans hereditary defects in the NER pathway are linked to at least three diseases: xeroderma pigmentosum (XP), Cockayne syndrome (CS), and trichothiodystrophy (TTD). The repair of damaged DNA involves at least 30 polypeptides within two different sub-pathways of NER known as transcription-coupled repair (TCR-NER) and global genome repair (GGR-NER). TCR refers to the expedited repair of lesions located in the actively transcribed strand of genes by RNA polymerase II (RNAP II). In GGR-NER the first step of damage recognition involves XPC-hHR23B complex together with XPE complex (in prokaryotes, uvrAB complex). The following steps of GGR-NER and TCR-NER are similar.

Genes
* ligA (ACMGE9_08835): DNA ligase (NAD+) [K01972; EC 6.5.1.2]
* polA (ACMGE9_10605): DNA polymerase I [K02335; EC 2.7.7.7]
* uvrB (ACMGE9_02770): excinuclease ABC subunit B [K03702]
